MapMan bin: Amino acid metabolism > biosynthesis > glutamate family > glutamate-derived amino acids > ornithine
Species: Chara braunii
Database: MapMan bin assignment (PLAZA 5.0)
Identifier: 4.1.1.1.1
Parent bin: Amino acid metabolism > biosynthesis > glutamate family > glutamate-derived amino acids
Child terms with annotated genes: Amino acid metabolism > biosynthesis > glutamate family > glutamate-derived amino acids > ornithine > N-acetylglutamate synthase (1); Amino acid metabolism > biosynthesis > glutamate family > glutamate-derived amino acids > ornithine > N-acetylglutamate kinase (2); Amino acid metabolism > biosynthesis > glutamate family > glutamate-derived amino acids > ornithine > N-acetylglutamate-5-phosphate reductase (1); Amino acid metabolism > biosynthesis > glutamate family > glutamate-derived amino acids > ornithine > N2-acetylornithine aminotransferase (1); Amino acid metabolism > biosynthesis > glutamate family > glutamate-derived amino acids > ornithine > N2-acetylornithine:glutamate acetyltransferase (1); Amino acid metabolism > biosynthesis > glutamate family > glutamate-derived amino acids > ornithine > N2-acetylornithine deacetylase (1)

Amino acid metabolism > biosynthesis > glutamate family > glutamate-derived amino acids > ornithine > N-acetylglutamate synthase (1):
CBR_g45391

Amino acid metabolism > biosynthesis > glutamate family > glutamate-derived amino acids > ornithine > N-acetylglutamate kinase (2):
CBR_g38963, CBR_g84854

Amino acid metabolism > biosynthesis > glutamate family > glutamate-derived amino acids > ornithine > N-acetylglutamate-5-phosphate reductase (1):
CBR_g5649

Amino acid metabolism > biosynthesis > glutamate family > glutamate-derived amino acids > ornithine > N2-acetylornithine aminotransferase (1):
CBR_g37699

Amino acid metabolism > biosynthesis > glutamate family > glutamate-derived amino acids > ornithine > N2-acetylornithine:glutamate acetyltransferase (1):
CBR_g37471

Amino acid metabolism > biosynthesis > glutamate family > glutamate-derived amino acids > ornithine > N2-acetylornithine deacetylase (1):
CBR_g51240
